Pathway: Pyruvate metabolism - Halomonas qaidamensis
KEGG pathway hqd00620
Organism: Halomonas qaidamensis (Prokaryotes > Bacteria > other Gammaproteobacteria > Halomonas)
The steps and any description are KEGG's general ones. This genome's genes are matched to them by orthology.
Class: Metabolism > Carbohydrate metabolism

Pyruvate oxidation, pyruvate => acetyl-CoA (module M00307, complete in this genome):
(1) Pyruvate + Thiamin diphosphate => 2-(alpha-Hydroxyethyl)thiamine diphosphate. Pyruvate + Thiamin diphosphate <=> 2-(alpha-Hydroxyethyl)thiamine diphosphate + CO2 (R00014, EC 1.2.4.1). Catalysed by pyruvate dehydrogenase E1 component: aceE (K1Y77_06445), aceE (K1Y77_13615).
(2) 2-(alpha-Hydroxyethyl)thiamine diphosphate + Enzyme N6-(lipoyl)lysine <=> [Dihydrolipoyllysine-residue acetyltransferase] S-acetyldihydrolipoyllysine + Thiamin diphosphate (R03270, EC 1.2.4.1). Catalysed by pyruvate dehydrogenase E1 component: aceE.
(3) [Dihydrolipoyllysine-residue acetyltransferase] S-acetyldihydrolipoyllysine <=> Acetyl-CoA + Enzyme N6-(dihydrolipoyl)lysine. Acetyl-CoA + Enzyme N6-(dihydrolipoyl)lysine <=> CoA + [Dihydrolipoyllysine-residue acetyltransferase] S-acetyldihydrolipoyllysine (R02569, EC 2.3.1.12). Catalysed by pyruvate dehydrogenase E2 component (dihydrolipoyllysine-residue acetyltransferase): aceF (K1Y77_06440), aceF (K1Y77_13610).
- Alternative to steps 1-3: Pyruvate => Acetyl-CoA. Pyruvate + CoA + NAD+ <=> Acetyl-CoA + CO2 + NADH + H+ (R00209, EC 1.2.1.104). Catalysed by pyruvate dehydrogenase E1 component: aceE; dihydrolipoyl dehydrogenase: lpdA (K1Y77_04825), K1Y77_15060; pyruvate dehydrogenase E2 component (dihydrolipoyllysine-residue acetyltransferase): aceF.
(4) Enzyme N6-(dihydrolipoyl)lysine <=> Enzyme N6-(lipoyl)lysine. Enzyme N6-(dihydrolipoyl)lysine + NAD+ <=> Enzyme N6-(lipoyl)lysine + NADH + H+ (R07618, EC 1.8.1.4). Catalysed by dihydrolipoyl dehydrogenase: lpdA, K1Y77_15060.

Phosphate acetyltransferase-acetate kinase pathway, acetyl-CoA => acetate (module M00579, complete in this genome):
(1) Acetyl-CoA <=> Acetyl phosphate. Acetyl-CoA + Orthophosphate <=> CoA + Acetyl phosphate (R00230, EC 2.3.1.8). Catalysed by phosphate acetyltransferase: K1Y77_09225; phosphate acetyltransferase: pta (K1Y77_04340).
(2) Acetyl phosphate <=> Acetate. ATP + Acetate <=> ADP + Acetyl phosphate (R00315, EC 2.7.2.1). Catalysed by acetate kinase: K1Y77_04345, K1Y77_09220.

CAM (Crassulacean acid metabolism), dark (module M00168, complete in this genome):
(1) Phosphoenolpyruvate + CO2 => Oxaloacetate. Orthophosphate + Oxaloacetate <=> H2O + Phosphoenolpyruvate + CO2 (R00345, EC 4.1.1.31). Catalysed by phosphoenolpyruvate carboxylase: ppc (K1Y77_09640).
(2) Oxaloacetate <=> (S)-Malate. (S)-Malate + NAD+ <=> Oxaloacetate + NADH + H+ (R00342, EC 1.1.1.37). Catalysed by malate dehydrogenase: K1Y77_11375.

Further reactions:
- (S)-Malate <=> Pyruvate + CO2. (S)-Malate + NADP+ <=> Pyruvate + CO2 + NADPH + H+ (R00216, EC 1.1.1.40). Catalysed by malate dehydrogenase (oxaloacetate-decarboxylating)(NADP+): K1Y77_13775.
- Pyruvate <=> Phosphoenolpyruvate. ATP + Pyruvate + H2O <=> AMP + Phosphoenolpyruvate + Orthophosphate (R00199, EC 2.7.9.2). Catalysed by pyruvate, water dikinase: ppsA (K1Y77_07485).
- Phosphoenolpyruvate => Pyruvate. ATP + Pyruvate <=> ADP + Phosphoenolpyruvate (R00200, EC 2.7.1.40). Catalysed by pyruvate kinase: pyk (K1Y77_06490), pyk (K1Y77_13360).
- Acetyl phosphate => Acetate. Acetyl phosphate + H2O <=> Acetate + Orthophosphate (R00317, EC 3.6.1.7). Catalysed by acylphosphatase: yccX (K1Y77_08585).
- Acetate <=> Acetyl adenylate. ATP + Acetate <=> Diphosphate + Acetyl adenylate (R00316, EC 6.2.1.1). Catalysed by acetyl-CoA synthetase: K1Y77_06050, acs (K1Y77_13575).
- Acetyl adenylate <=> Acetyl-CoA. Acetyl adenylate + CoA <=> AMP + Acetyl-CoA (R00236, EC 6.2.1.1). Catalysed by acetyl-CoA synthetase: K1Y77_06050, acs.
- Acetyl-CoA => Acetoacetyl-CoA. 2 Acetyl-CoA <=> CoA + Acetoacetyl-CoA (R00238, EC 2.3.1.9). Catalysed by acetyl-CoA C-acetyltransferase: K1Y77_01520, K1Y77_06040, bktB (K1Y77_06140).
- Acetyl-CoA => (S)-Malate. (S)-Malate + CoA <=> Acetyl-CoA + H2O + Glyoxylate (R00472, EC 2.3.3.9). Catalysed by malate synthase: K1Y77_16340.
- (S)-Malate <=> Pyruvate. (S)-Malate + NAD+ <=> Pyruvate + CO2 + NADH + H+ (R00214, EC 1.1.1.38). Catalysed by malate dehydrogenase (oxaloacetate-decarboxylating): K1Y77_02335.
- Acetyl-CoA => Malonyl-CoA. ATP + Acetyl-CoA + HCO3- <=> ADP + Orthophosphate + Malonyl-CoA (R00742, EC 6.4.1.2). Catalysed by acetyl-CoA carboxylase, biotin carboxylase subunit: accC (K1Y77_09125); acetyl-CoA carboxylase carboxyl transferase subunit alpha: accA (K1Y77_13905); acetyl-CoA carboxylase carboxyl transferase subunit beta: accD (K1Y77_07240); acetyl-CoA carboxylase biotin carboxyl carrier protein: accB (K1Y77_09120).
- Acetyl-CoA => alpha-Isopropylmalate. alpha-Isopropylmalate + CoA <=> Acetyl-CoA + 3-Methyl-2-oxobutanoic acid + H2O (R01213, EC 2.3.3.13). Catalysed by 2-isopropylmalate synthase: leuA (K1Y77_10525), K1Y77_13040.
- (R)-Lactate <=> Pyruvate. (R)-Lactate + NAD+ <=> Pyruvate + NADH + H+ (R00704, EC 1.1.1.28). Catalysed by D-lactate dehydrogenase: K1Y77_16370.
- Oxaloacetate <=> Phosphoenolpyruvate. ATP + Oxaloacetate <=> ADP + Phosphoenolpyruvate + CO2 (R00341, EC 4.1.1.49). Catalysed by phosphoenolpyruvate carboxykinase (ATP): K1Y77_11415.
- Phosphoenolpyruvate => Pyruvate. Nucleoside triphosphate + Pyruvate <=> NDP + Phosphoenolpyruvate (R02320, EC 2.7.1.40). Catalysed by pyruvate kinase: pyk.
- Oxaloacetate => Pyruvate. Oxaloacetate + 2 Sodium cation <=> Pyruvate + CO2 + 2 Sodium cation (R12212, EC 7.2.4.2). Catalysed by oxaloacetate decarboxylase (Na+ extruding) subunit alpha: oadA (K1Y77_03580); oxaloacetate decarboxylase (Na+ extruding) subunit gamma: K1Y77_03575; carboxybiotin decarboxylase: K1Y77_03585.
- (S)-Malate <=> Fumarate. (S)-Malate <=> Fumarate + H2O (R01082, EC 4.2.1.2). Catalysed by fumarate hydratase, class I: K1Y77_08610; fumarate hydratase, class II: K1Y77_07350.
- Ethanol <=> Acetaldehyde. Ethanol + NADP+ <=> Acetaldehyde + NADPH + H+ (R00746, EC 1.1.1.2). Catalysed by alcohol dehydrogenase (NADP+): K1Y77_12185.
- Acetaldehyde <=> Acetate. Acetaldehyde + NAD+ + H2O <=> Acetate + NADH + H+ (R00710, EC 1.2.1.3). Catalysed by alcohol / (R,R)-butanediol / aldehyde dehydrogenase: K1Y77_04390.
- Acetaldehyde <=> Acetate. Acetaldehyde + NADP+ + H2O <=> Acetate + NADPH + H+ (R00711, EC 1.2.1.-). Catalysed by aldehyde dehydrogenase: K1Y77_13270.
- Ethanol <=> Acetaldehyde. Ethanol + NAD+ <=> Acetaldehyde + NADH + H+ (R00754, EC 1.1.1.1). Catalysed by S-(hydroxymethyl)glutathione dehydrogenase / alcohol dehydrogenase: K1Y77_12830; alcohol dehydrogenase, propanol-preferring: adhP (K1Y77_13265); alcohol / (R,R)-butanediol / aldehyde dehydrogenase: K1Y77_04390.
- (R)-S-Lactoylglutathione => (R)-Lactate. (R)-S-Lactoylglutathione + H2O <=> Glutathione + (R)-Lactate (R01736, EC 3.1.2.6). Catalysed by hydroxyacylglutathione hydrolase: gloB (K1Y77_07960).
- (R)-S-Lactoylglutathione <=> Methylglyoxal. (R)-S-Lactoylglutathione <=> Glutathione + Methylglyoxal (R02530, EC 4.4.1.5). Catalysed by lactoylglutathione lyase: gloA (K1Y77_01080), gloA (K1Y77_13845).
- Ethanol <=> Acetaldehyde. Ethanol + 2 Ferricytochrome c <=> 2 Ferrocytochrome c + Acetaldehyde + 2 H+ (R05198, EC 1.1.2.8). Catalysed by alcohol dehydrogenase (cytochrome c): K1Y77_14385.

Other genes on the map:
- lldD (K1Y77_00340): FMN-dependent L-lactate dehydrogenase LldD [K29125; EC 1.1.5.15]
- K1Y77_08265: alpha-hydroxy-acid oxidizing protein [K29125; EC 1.1.5.15]
- K1Y77_13175: glyoxylate/hydroxypyruvate reductase
- K1Y77_02555: fumarylacetoacetate hydrolase family protein [K29029; EC 5.3.2.2]

Modules complete in this genome:
- Phosphate acetyltransferase-acetate kinase pathway, acetyl-CoA => acetate (M00579)
- CAM (Crassulacean acid metabolism), dark (M00168)
- Pyruvate oxidation, pyruvate => acetyl-CoA (M00307)
